One subsystem of EMBL GEMs Pseudoalteromonas phenolica KCTC 12086, a genome-scale metabolic model of Pseudoalteromonas phenolica KCTC 12086: 56 reactions and 30 genes.
The model file names no subsystems; reactions are grouped by the subsystem or pathway that their identifiers have in BiGG, VMH, KEGG or MetaCyc, so a group may be only a fragment of its pathway.

1. Acyl-CoA dehydrogenase (butanoyl-CoA), EC 1.3.99.3
   Butanoyl-CoA + FAD ⇌ Crotonoyl-CoA + FADH2  (cytosol)
   Genes: WP_058028751.1 or WP_058029865.1 or WP_058030250.1 or WP_058032595.1

2. 3-hydroxyacyl-CoA dehydratase (3-hydroxybutanoyl-CoA), EC 4.2.1.55
   (S)-3-Hydroxybutanoyl-CoA ⇌ Crotonoyl-CoA + H2O  (cytosol)
   Genes: WP_058028287.1 or WP_058029864.1 or WP_058030221.1 or WP_058030582.1

3. Acyl-CoA dehydrogenase (hexanoyl-CoA), EC 1.3.99.3
   FAD + Hexanoyl-CoA (n-C6:0CoA) ⇌ FADH2 + Trans-Hex-2-enoyl-CoA  (cytosol)
   Genes: WP_058028751.1 or WP_058029865.1 or WP_058030250.1 or WP_058032595.1

4. 3-hydroxyacyl-CoA dehydratase (3-hydroxyhexanoyl-CoA), EC 4.2.1.74
   (S)-3-Hydroxyhexanoyl-CoA ⇌ H2O + Trans-Hex-2-enoyl-CoA  (cytosol)
   Genes: WP_058028287.1 or WP_058029864.1 or WP_058030221.1 or WP_058030582.1

5. Acyl-CoA dehydrogenase (octanoyl-CoA), EC 1.3.99.3
   FAD + Octanoyl-CoA (n-C8:0CoA) ⇌ FADH2 + Trans-Oct-2-enoyl-CoA  (cytosol)
   Genes: WP_058028751.1 or WP_058030250.1 or WP_058032595.1

6. 3-hydroxyacyl-CoA dehydratase (3-hydroxyoctanoyl-CoA), EC 4.2.1.74
   (S)-3-Hydroxyoctanoyl-CoA ⇌ H2O + Trans-Oct-2-enoyl-CoA  (cytosol)
   Genes: WP_058028287.1 or WP_058029864.1 or WP_058030221.1 or WP_058030582.1

7. Acyl-CoA dehydrogenase (dodecanoyl-CoA), EC 1.3.99.3
   Dodecanoyl-CoA (n-C12:0CoA) + FAD → Trans-Dodec-2-enoyl-CoA + FADH2  (cytosol)
   Genes: WP_058028751.1 or WP_058030250.1 or WP_058032595.1

8. 3-hydroxyacyl-CoA dehydratase (3-hydroxydodecanoyl-CoA), EC 4.2.1.74
   (S)-3-Hydroxydodecanoyl-CoA ⇌ Trans-Dodec-2-enoyl-CoA + H2O  (cytosol)
   Genes: WP_058028287.1 or WP_058029864.1 or WP_058030221.1 or WP_058030582.1

9. Acyl-CoA dehydrogenase (tetradecanoyl-CoA), EC 1.3.99.3
   FAD + Tetradecanoyl-CoA (n-C14:0CoA) ⇌ FADH2 + Trans-Tetradec-2-enoyl-CoA  (cytosol)
   Genes: WP_058028751.1 or WP_058030250.1 or WP_058032595.1

10. 3-cis-2-trans-enoyl-CoA isomerase, EC 5.3.3.8
   Tetradecenoyl-CoA (n-C14:1CoA) ⇌ Trans-Tetradec-2-enoyl-CoA  (cytosol)
   Genes: WP_058028287.1 or WP_058029864.1 or WP_058030221.1 or WP_058031177.1

11. 3-hydroxyacyl-CoA dehydratase (3-hydroxytetradecanoyl-CoA), EC 4.2.1.74
   (S)-3-Hydroxytetradecanoyl-CoA ⇌ H2O + Trans-Tetradec-2-enoyl-CoA  (cytosol)
   Genes: WP_058028287.1 or WP_058029864.1 or WP_058030221.1 or WP_058030582.1

12. Acyl-CoA dehydrogenase (octadecanoyl-CoA)
   FAD + Stearoyl-CoA (n-C18:0CoA) ⇌ FADH2 + Trans-Octadec-2-enoyl-CoA  (cytosol)
   Genes: WP_058028751.1 or WP_058030250.1

13. 3-cis-2-trans-enoyl-CoA isomerase, EC 5.3.3.8
   Octadecenoyl-CoA (n-C18:1CoA) ⇌ Trans-Octadec-2-enoyl-CoA  (cytosol)
   Genes: WP_058028287.1 or WP_058029864.1 or WP_058030221.1 or WP_058031177.1

14. 3-hydroxyacyl-CoA dehydratase (3-hydroxyoctadecanoyl-CoA), EC 4.2.1.134
   (S)-3-Hydroxyoctadecanoyl-CoA ⇌ H2O + Trans-Octadec-2-enoyl-CoA  (cytosol)
   Genes: WP_058028287.1 or WP_058029864.1 or WP_058030221.1 or WP_058030582.1

15. 3-cis-2-trans-enoyl-CoA isomerase, EC 5.3.3.8
   Hexadecenoyl-CoA (n-C16:1CoA) ⇌ Trans-Hexadec-2-enoyl-CoA  (cytosol)
   Genes: WP_058028287.1 or WP_058029864.1 or WP_058030221.1 or WP_058031177.1

16. Acyl-CoA dehydrogenase (hexadecanoyl-CoA), EC 1.3.99.3
   FAD + Palmitoyl-CoA (n-C16:0CoA) ⇌ FADH2 + Trans-Hexadec-2-enoyl-CoA  (cytosol)
   Genes: WP_058028751.1 or WP_058030250.1 or WP_058032595.1

17. 3-hydroxyacyl-CoA dehydratase (3-hydroxyhexadecanoyl-CoA), EC 4.2.1.74
   (S)-3-Hydroxyhexadecanoyl-CoA ⇌ H2O + Trans-Hexadec-2-enoyl-CoA  (cytosol)
   Genes: WP_058028287.1 or WP_058029864.1 or WP_058030221.1 or WP_058030582.1

18. Acetyl-CoA C-acetyltransferase, EC 2.3.1.9
   2 Acetyl-CoA ⇌ Acetoacetyl-CoA + CoA  (cytosol)
   Genes: WP_058030583.1 or WP_058031497.1

19. 3-hydroxyacyl-CoA dehydrogenase (acetoacetyl-CoA), EC 1.1.1.35
   Acetoacetyl-CoA + H+ + NADH ⇌ (S)-3-Hydroxybutanoyl-CoA + NAD+  (cytosol)
   Genes: WP_058028287.1 or WP_058030582.1

20. 3-hydroxyacyl-CoA dehydrogenase (acetoacetyl-CoA), EC 1.1.1.35
   (S)-3-Hydroxybutanoyl-CoA + NAD+ → Acetoacetyl-CoA + H+ + NADH  (cytosol)
   Genes: WP_058028287.1 or WP_058030582.1 or WP_058031177.1

21. 3-ketoacyl-CoA thiolase, EC 2.3.1.9
   Acetoacetyl-CoA + CoA → 2 Acetyl-CoA  (cytosol)
   Genes: WP_058029867.1 or WP_058030583.1 or WP_058031497.1

22. Acetyl-CoA C-acyltransferase (butanoyl-CoA) (r), EC 2.3.1.9
   Acetyl-CoA + Butanoyl-CoA ⇌ 3-Oxohexanoyl-CoA + CoA  (cytosol)
   Genes: WP_058030583.1 or WP_058031497.1

23. 3-hydroxyacyl-CoA dehydrogenase (3-oxohexanoyl-CoA), EC 1.1.1.35
   3-Oxohexanoyl-CoA + H+ + NADH ⇌ (S)-3-Hydroxyhexanoyl-CoA + NAD+  (cytosol)
   Genes: WP_058028287.1 or WP_058030582.1

24. 3-hydroxyacyl-CoA dehydrogenase (3-oxohexanoyl-CoA), EC 1.1.1.35
   (S)-3-Hydroxyhexanoyl-CoA + NAD+ → 3-Oxohexanoyl-CoA + H+ + NADH  (cytosol)
   Genes: WP_058028287.1 or WP_058030582.1 or WP_058031177.1

25. Acetyl-CoA C-acyltransferase (hexanoyl-CoA) (r), EC 2.3.1.9
   Acetyl-CoA + Hexanoyl-CoA (n-C6:0CoA) ⇌ 3-Oxooctanoyl-CoA + CoA  (cytosol)
   Genes: WP_058030583.1 or WP_058031497.1

26. 3-hydroxyacyl-CoA dehydrogenase (3-oxooctanoyl-CoA), EC 1.1.1.35
   3-Oxooctanoyl-CoA + H+ + NADH ⇌ (S)-3-Hydroxyoctanoyl-CoA + NAD+  (cytosol)
   Genes: WP_058028287.1 or WP_058030582.1

27. 3-hydroxyacyl-CoA dehydrogenase (3-oxooctanoyl-CoA), EC 1.1.1.35
   (S)-3-Hydroxyoctanoyl-CoA + NAD+ → 3-Oxooctanoyl-CoA + H+ + NADH  (cytosol)
   Genes: WP_058028287.1 or WP_058030582.1 or WP_058031177.1

28. Acetyl-CoA C-acyltransferase (octanoyl-CoA) (r), EC 2.3.1.9
   Acetyl-CoA + Octanoyl-CoA (n-C8:0CoA) ⇌ 3-Oxodecanoyl-CoA + CoA  (cytosol)
   Genes: WP_058030583.1 or WP_058031497.1

29. 3-hydroxyacyl-CoA dehydrogenase (3-oxodecanoyl-CoA), EC 1.1.1.35
   3-Oxodecanoyl-CoA + H+ + NADH ⇌ (S)-3-Hydroxydecanoyl-CoA + NAD+  (cytosol)
   Genes: WP_058028287.1 or WP_058030582.1

30. 3-hydroxyacyl-CoA dehydratase (3-hydroxydecanoyl-CoA), EC 4.2.1.74
   (S)-3-Hydroxydecanoyl-CoA ⇌ Trans-Dec-2-enoyl-CoA + H2O  (cytosol)
   Genes: WP_058028287.1 or WP_058029864.1 or WP_058030221.1 or WP_058030582.1

31. Acyl-CoA dehydrogenase (decanoyl-CoA), EC 1.3.99.3
   Decanoyl-CoA (n-C10:0CoA) + FAD ⇌ Trans-Dec-2-enoyl-CoA + FADH2  (cytosol)
   Genes: WP_058028751.1 or WP_058030250.1 or WP_058032595.1

32. 3-hydroxyacyl-CoA dehydrogenase (3-oxodecanoyl-CoA), EC 1.1.1.35
   (S)-3-Hydroxydecanoyl-CoA + NAD+ → 3-Oxodecanoyl-CoA + H+ + NADH  (cytosol)
   Genes: WP_058028287.1 or WP_058030582.1 or WP_058031177.1

33. Acetyl-CoA C-acyltransferase (dodecanoyl-CoA) (r), EC 2.3.1.9
   Acetyl-CoA + Dodecanoyl-CoA (n-C12:0CoA) ⇌ 3-Oxotetradecanoyl-CoA + CoA  (cytosol)
   Genes: WP_058030583.1 or WP_058031497.1

34. 3-hydroxyacyl-CoA dehydrogenase (3-oxotetradecanoyl-CoA), EC 1.1.1.35
   3-Oxotetradecanoyl-CoA + H+ + NADH ⇌ (S)-3-Hydroxytetradecanoyl-CoA + NAD+  (cytosol)
   Genes: WP_058028287.1 or WP_058030582.1

35. 3-hydroxyacyl-CoA dehydrogenase (3-oxotetradecanoyl-CoA), EC 1.1.1.35
   (S)-3-Hydroxytetradecanoyl-CoA + NAD+ → 3-Oxotetradecanoyl-CoA + H+ + NADH  (cytosol)
   Genes: WP_058028287.1 or WP_058030582.1 or WP_058031177.1

36. Acetyl-CoA C-acyltransferase (tetradecanoyl-CoA) (r), EC 2.3.1.9
   Acetyl-CoA + Tetradecanoyl-CoA (n-C14:0CoA) ⇌ 3-Oxohexadecanoyl-CoA + CoA  (cytosol)
   Genes: WP_058030583.1 or WP_058031497.1

37. 3-hydroxyacyl-CoA dehydrogenase (3-oxohexadecanoyl-CoA), EC 1.1.1.35
   3-Oxohexadecanoyl-CoA + H+ + NADH ⇌ (S)-3-Hydroxyhexadecanoyl-CoA + NAD+  (cytosol)
   Genes: WP_058028287.1 or WP_058030582.1

38. 3-hydroxyacyl-CoA dehydrogenase (3-oxohexadecanoyl-CoA), EC 1.1.1.35
   (S)-3-Hydroxyhexadecanoyl-CoA + NAD+ → 3-Oxohexadecanoyl-CoA + H+ + NADH  (cytosol)
   Genes: WP_058028287.1 or WP_058030582.1 or WP_058031177.1

39. Acetyl-CoA acyltransferase (hexadecanoyl-CoA), (r)
   3-Oxooctadecanoyl-CoA + CoA ⇌ Acetyl-CoA + Palmitoyl-CoA (n-C16:0CoA)  (cytosol)
   Genes: WP_058030583.1 or WP_058031497.1

40. Acetyl-CoA carboxylase, EC 6.4.1.2
   Acetyl-CoA + ATP + Bicarbonate → ADP + H+ + Malonyl-CoA + Phosphate  (cytosol)
   Genes: WP_058028542.1 and WP_058028543.1 and WP_058030242.1 and WP_058030507.1

41. Malonyl-CoA-ACP transacylase, EC 2.3.1.86
   Acyl carrier protein + Malonyl-CoA ⇌ CoA + Malonyl-[acyl-carrier protein]  (cytosol)
   Genes: WP_058030132.1 or WP_058032216.1 or (WP_058030130.1 and WP_058030132.1)

42. Fatty acid biosynthesis (n-C14:0)
   Acetoacetyl-ACP + 17 H+ + 5 Malonyl-[acyl-carrier protein] + 12 NADPH → 5 Acyl carrier protein + 5 CO2 + 6 H2O + Myristoyl-ACP (n-C14:0ACP) + 12 NADP+  (cytosol)

43. Acetyl-CoA ACP transacylase, EC 2.3.1.86
   Acyl carrier protein + Acetyl-CoA ⇌ Acetyl-ACP + CoA  (cytosol)
   Genes: WP_058029499.1 or WP_058030006.1 or WP_058031455.1 or WP_058032412.1

44. Beta-ketoacyl-ACP synthase, EC 2.3.1.86
   Acetyl-ACP + H+ + Malonyl-[acyl-carrier protein] → Acyl carrier protein + Acetoacetyl-ACP + CO2  (cytosol)
   Genes: WP_058029499.1 or WP_058030006.1 or WP_058030129.1 or WP_058031455.1 or WP_058032412.1

45. Phosphatidic acid synthase (Ecoli)
   Glycerol 3-phosphate + 0.14 Cis-hexadec-9-enoyl-[acyl-carrier protein] (n-C16:1) + 0.04 Myristoyl-ACP (n-C14:0ACP) + Cis-octadec-11-enoyl-[acyl-carrier protein] (n-C18:1) + 0.72 Palmitoyl-ACP (n-C16:0ACP) + 0.1 Cis-tetradec-7-enoyl-[acyl-carrier protein] (n-C14:1) → 2 Acyl carrier protein + 0.02 Phosphatidate (E.coli)  (cytosol)
   Genes: WP_058031678.1 and WP_083496652.1

46. CDP-Diacylglycerol synthetase (Ecoli)
   CTP + H+ + 0.02 Phosphatidate (E.coli) ⇌ Diphosphate + 0.02 CDPdiacylglycerol (E coli)  (cytosol)
   Genes: WP_058030517.1

47. Phosphatidylserine syntase (Ecoli)
   L-Serine + 0.02 CDPdiacylglycerol (E coli) ⇌ CMP + H+ + 0.02 Phosphatidylserine (Ecoli)  (cytosol)
   Genes: WP_058029691.1

48. Phosphatidylserine decarboxylase (Ecoli), EC 4.1.1.65
   H+ + 0.02 Phosphatidylserine (Ecoli) → CO2 + 0.02 Phosphatidylethanolamine (ecoli)  (cytosol)
   Genes: WP_058028558.1

49. Beta-ketoacyl-ACP synthase (2), EC 2.3.1.180
   Acetyl-CoA + H+ + Malonyl-[acyl-carrier protein] → Acetoacetyl-ACP + CO2 + CoA  (cytosol)
   Genes: WP_058031455.1 or WP_058032412.1

50. 3-hydroxy-myristoyl-ACP synthesis
   Dodecanoyl-ACP (n-C12:0ACP) + 2 H+ + Malonyl-[acyl-carrier protein] + NADPH → (R)-3-Hydroxytetradecanoyl-[acyl-carrier protein] + Acyl carrier protein + CO2 + NADP+  (cytosol)
   Genes: (WP_058029499.1 and WP_058030131.1) or (WP_058030129.1 and WP_058030131.1)

51. Malonyl-ACP decarboxylase, EC 4.1.1.87
   H+ + Malonyl-[acyl-carrier protein] → Acetyl-ACP + CO2  (cytosol)
   Genes: WP_058029499.1 or WP_058031455.1 or WP_058032412.1

52. Acetyl-CoA C-acyltransferase (decanoyl-CoA) (r), EC 2.3.1.9
   3-Oxododecanoyl-CoA + CoA → Acetyl-CoA + Decanoyl-CoA (n-C10:0CoA)  (cytosol)
   Genes: WP_058030583.1 or WP_058031497.1

53. 3-hydroxyacyl-CoA dehydrogenase (3-oxododecanoyl-CoA), EC 1.1.1.35
   3-Oxododecanoyl-CoA + H+ + NADH ⇌ (S)-3-Hydroxydodecanoyl-CoA + NAD+  (cytosol)
   Genes: WP_058028287.1 or WP_058030582.1

54. 3-hydroxyacyl-CoA dehydrogenase (3-oxododecanoyl-CoA), EC 1.1.1.35
   (S)-3-Hydroxydodecanoyl-CoA + NAD+ → 3-Oxododecanoyl-CoA + H+ + NADH  (cytosol)
   Genes: WP_058028287.1 or WP_058030582.1 or WP_058031177.1

55. 3-hydroxyacyl-CoA dehydrogenase (3-oxooctadecanoyl-CoA), peroxisomal, EC 1.1.1.35
   3-Oxooctadecanoyl-CoA + H+ + NADH ⇌ (S)-3-Hydroxyoctadecanoyl-CoA + NAD+  (cytosol)
   Genes: WP_058028287.1 or WP_058030582.1

56. 3-hydroxyacyl-CoA dehydrogenase (3-oxooctadecanoyl-CoA), EC 1.1.1.35
   (S)-3-Hydroxyoctadecanoyl-CoA + NAD+ → 3-Oxooctadecanoyl-CoA + H+ + NADH  (cytosol)
   Genes: WP_058028287.1 or WP_058030582.1 or WP_058031177.1

Genes: WP_058030583.1, WP_058031497.1, WP_058028542.1, WP_058028543.1, WP_058030242.1, WP_058030507.1, WP_058028751.1, WP_058029865.1, WP_058030250.1, WP_058032595.1, WP_058029499.1, WP_058030006.1, WP_058031455.1, WP_058032412.1, WP_058028287.1, WP_058029864.1, WP_058030221.1, WP_058031177.1, WP_058030517.1, WP_058030582.1, WP_058030129.1, WP_058030131.1, WP_058029867.1, WP_058030132.1, WP_058032216.1, WP_058030130.1, WP_058031678.1, WP_083496652.1, WP_058028558.1, WP_058029691.1

Subsystem: Membrane Lipid Metabolism